KBase model GCF_000186885.1: Reactions with no subsystem (part 1 of 2)
Organism: Desulfobulbus propionicus DSM 2032
235 reactions and 167 genes.

1. FACOAL160(ISO) (rxn05250_c0), EC 6.2.1.3
   ATP + CoA + fa6 => PPi + AMP + fa6coa  (cytosol)
   Genes: DESPR_RS14580 and DESPR_RS09445 and DESPR_RS09450 and DESPR_RS12785

2. isohexadecanoyl-1-acylglycerol-3-phosphate O-acyltransferase (rxn10219_c0), EC 2.3.1.51
   fa6coa + 1-isohexadecanoyl-sn-glycerol 3-phosphate => CoA + H+ + 1,2-diisohexadecanoyl-sn-glycerol 3-phosphate  (cytosol)
   Genes: DESPR_RS02805

3. isohexadecanoyl-phosphatidate cytidylyltransferase (rxn10225_c0), EC 2.7.7.41
   CTP + 1,2-diisohexadecanoyl-sn-glycerol 3-phosphate <=> PPi + H+ + CDP-1,2-diisohexadecanoylglycerol  (cytosol)
   Genes: DESPR_RS04060

4. isohexadecanoyl-CDPdiacylglycerol-serine O-phosphatidyltransferase (rxn10231_c0), EC 2.7.8.8
   L-Serine + CDP-1,2-diisohexadecanoylglycerol => CMP + 2 H+ + Diisohexadecanoylphosphatidylserine  (cytosol)
   Genes: DESPR_RS12715

5. isohexadecanoyl-phosphatidylserine decarboxylase (rxn10237_c0), EC 4.1.1.65
   2 H+ + Diisohexadecanoylphosphatidylserine <=> CO2 + Diisohexadecanoylphosphatidylethanolamine  (cytosol)
   Genes: DESPR_RS12710

6. isohexadecanoyl-CDPdiacylglycerol:sn-glycerol-3-phosphate 3-phosphatidyltransferase (rxn10264_c0), EC 2.7.8.5
   Glycerol-3-phosphate + CDP-1,2-diisohexadecanoylglycerol <=> CMP + Diisohexadecanoylphosphatidylglycerophosphate  (cytosol)
   Genes: DESPR_RS02585

7. isohexadecanoyl-Phosphatidylglycerophosphate phosphohydrolase (rxn10270_c0), EC 3.1.3.27
   H2O + Diisohexadecanoylphosphatidylglycerophosphate => Phosphate + H+ + Diisohexadecanoylphosphatidylglycerol  (cytosol)
   Genes: DESPR_RS16325

8. isohexadecanoyl-cardiolipin synthase (rxn10342_c0)
   2 Diisohexadecanoylphosphatidylglycerol <=> Glycerol + Isohexadecanoylcardiolipin (B. subtilis)  (cytosol)
   Genes: DESPR_RS02730 and DESPR_RS08350

9. stearoyl-cardiolipin synthase (rxn10336_c0)
   2 Phosphatidylglycerol dioctadecanoyl <=> Glycerol + Stearoylcardiolipin (B. subtilis)  (cytosol)
   Genes: DESPR_RS02730 and DESPR_RS08350

10. isoheptadecanoyl-cardiolipin synthase (rxn10337_c0)
   2 Diisoheptadecanoylphosphatidylglycerol <=> Glycerol + Isoheptadecanoylcardiolipin (B. subtilis)  (cytosol)
   Genes: DESPR_RS02730 and DESPR_RS08350

11. anteisoheptadecanoyl-cardiolipin synthase (rxn10338_c0)
   2 Dianteisoheptadecanoylphosphatidylglycerol <=> Glycerol + Anteisoheptadecanoylcardiolipin (B. subtilis)  (cytosol)
   Genes: DESPR_RS02730 and DESPR_RS08350

12. myristoyl-cardiolipin synthase (rxn10335_c0)
   2 Phosphatidylglycerol ditetradecanoyl <=> Glycerol + Myristoylcardiolipin (B. subtilis)  (cytosol)
   Genes: DESPR_RS02730 and DESPR_RS08350

13. isopentadecanoyl-cardiolipin synthase (rxn10340_c0)
   2 Diisopentadecanoylphosphatidylglycerol <=> Glycerol + Isopentadecanoylcardiolipin (B. subtilis)  (cytosol)
   Genes: DESPR_RS02730 and DESPR_RS08350

14. palmitoyl-cardiolipin synthase (rxn10334_c0)
   2 Phosphatidylglycerol dihexadecanoyl <=> Glycerol + Palmitoylcardiolipin (B. subtilis)  (cytosol)
   Genes: DESPR_RS02730 and DESPR_RS08350

15. isotetradecanoyl-cardiolipin synthase (rxn10339_c0)
   2 Diisotetradecanoylphosphatidylglycerol <=> Glycerol + Isotetradecanoylcardiolipin (B. subtilis)  (cytosol)
   Genes: DESPR_RS02730 and DESPR_RS08350

16. anteisopentadecanoyl-cardiolipin synthase (rxn10341_c0)
   2 Dianteisopentadecanoylphosphatidylglycerol <=> Glycerol + Anteisopentadecanoylcardiolipin (B. subtilis)  (cytosol)
   Genes: DESPR_RS02730 and DESPR_RS08350

17. GramNegativeBiomass auto biomass (bio1_biomass)
   35.5403 H2O + 40.1102 ATP + 0.00309647 NAD + 0.00309647 NADP + 0.00309647 CoA + 0.00309647 FAD + 0.00309647 Pyridoxal phosphate + 0.00309647 S-Adenosyl-L-methionine + 0.219088 L-Glutamate + 0.00309647 Heme + 0.00309647 Mn2+ + 0.50987 Glycine + 0.00309647 Zn2+ + 0.427934 L-Alanine + 0.135407 GTP + 0.285438 L-Lysine + 0.200831 L-Aspartate + 0.00309647 GSH + 0.00309647 Sulfate + 0.246697 L-Arginine + 0.0841036 CTP + 0.219088 L-Glutamine + 0.179456 L-Serine + 0.00309647 TPP + 0.00309647 Cu2+ + 0.127801 L-Methionine + 0.0908319 UTP + 0.00309647 Ca2+ + 0.0472019 L-Tryptophan + 0.154519 L-Phenylalanine + 0.120677 L-Tyrosine + 0.0761465 L-Cysteine + 0.00309647 Tetrahydrofolate + 0.00309647 Cl- + 0.375389 L-Leucine + 0.0131678 dATP + 0.00309647 Putrescine + 0.0792636 L-Histidine + 0.184355 L-Proline + 0.200831 L-Asparagine + 0.00309647 Co2+ + 0.352233 L-Valine + 0.211073 L-Threonine + 0.00309647 Calomide + 0.00309647 10-Formyltetrahydrofolate + 0.00309647 K+ + 0.00309647 Riboflavin + 0.0188706 dGTP + 0.00309647 Mg + 0.00309647 Spermidine + 0.241799 L-Isoleucine + 0.00309647 5-Methyltetrahydrofolate + 0.0188706 dCTP + 0.0131678 TTP + 0.00309647 Siroheme + 0.0250106 Bactoprenyl diphosphate + 0.00309647 Fe2+ + 0.00309647 fe3 + 0.00309647 ACP + 0.00309647 2-Demethylmenaquinone 8 + 0.0250106 core oligosaccharide lipid A + 0.00309647 Menaquinone 8 + 0.010648 phosphatidylethanolamine dioctadecanoyl + 0.010648 Phosphatidylglycerol dioctadecanoyl + 0.00309647 Ubiquinone-8 + 0.0250106 Peptidoglycan polymer (n subunits) + 0.010648 Diisoheptadecanoylphosphatidylethanolamine + 0.010648 Dianteisoheptadecanoylphosphatidylethanolamine + 0.010648 Diisoheptadecanoylphosphatidylglycerol + 0.010648 Dianteisoheptadecanoylphosphatidylglycerol + 0.010648 Stearoylcardiolipin (B. subtilis) + 0.010648 Isoheptadecanoylcardiolipin (B. subtilis) + 0.010648 Anteisoheptadecanoylcardiolipin (B. subtilis) + Protein biosynthesis + DNA replication + RNA transcription => 40 ADP + 39.9969 Phosphate + 0.484595 PPi + 40 H+ + 0.00309647 Dimethylbenzimidazole + 0.00309647 Cobinamide + Biomass + 0.00309647 apo-ACP + 0.0250106 Peptidoglycan polymer (n-1 subunits)  (cytosol)

18. Teichoic acid (glucose substituted) export (rxn10195_c0), EC 3.6.3.40
   Prenol-45n teichoic acid-glucose substituted + Peptidoglycan polymer (n-1 subunits) <=> H+ + Undecaprenylphosphate + glycerol teichoic acid (n=45), linked, glucose substituted  (cytosol)
   Genes: DESPR_RS02685

19. Teichoic acid (unsubstituted) export (rxn10194_c0), EC 3.6.3.40
   Prenol-45n teichoic acid + Peptidoglycan polymer (n-1 subunits) <=> H+ + Undecaprenylphosphate + glycerol teichoic acid (n=45), linked, unsubstituted  (cytosol)
   Genes: DESPR_RS02685

20. Teichoic acid (D-alanine substituted) export (rxn10196_c0), EC 3.6.3.40
   Prenol-45n teichoic acid-alanine substituted + Peptidoglycan polymer (n-1 subunits) <=> H+ + Undecaprenylphosphate + glycerol teichoic acid (n=45), linked, D-ala substituted  (cytosol)
   Genes: DESPR_RS02685

21. Peptidoglycan subunit synthesis (rxn10199_c0)
   Undecaprenyl-diphospho-N-acetylmuramoyl--N-acetylglucosamine-L-ala-D-glu-meso-2-6-diaminopimeloyl-D-ala-D-ala + Peptidoglycan polymer (n-1 subunits) <=> Bactoprenyl diphosphate + Peptidoglycan polymer (n subunits)  (cytosol)
   Genes: DESPR_RS07745 and DESPR_RS04475 and DESPR_RS04375

22. isohexadecanoyl-Diacylglycerol kinase (rxn10258_c0), EC 2.7.1.107
   ATP + 1,2-Diisohexadecanoyl-sn-glycerol <=> ADP + 1,2-diisohexadecanoyl-sn-glycerol 3-phosphate  (cytosol)
   Genes: DESPR_RS16230 and DESPR_RS10740

23. isohexadecanoyl-glycerol-3-phosphate O-acyltransferase (rxn10210_c0), EC 2.3.1.15
   Glycerol-3-phosphate + fa6coa => CoA + 1-isohexadecanoyl-sn-glycerol 3-phosphate  (cytosol)
   Genes: DESPR_RS16300 and DESPR_RS10035

24. 14-methyl-pentadecanoyl-ACP:[acyl-carrier-protein] transferase (rxn05456_c0), EC 2.3.1.0
   CoA + 2 H+ + 14-methyl-pentadecanoyl-ACP <=> fa6coa + ACP  (cytosol)
   Genes: DESPR_RS11980

25. [Acyl-carrier-protein] acetyltransferase (rxn05457_c0)
   CoA + Myristoyl-ACP <=> Myristoyl-CoA + ACP  (cytosol)
   Genes: DESPR_RS11980

26. myristoyl-glycerol-3-phosphate O-acyltransferase (rxn10203_c0), EC 2.3.1.15
   Glycerol-3-phosphate + Myristoyl-CoA => CoA + 1-tetradecanoyl-sn-glycerol 3-phosphate  (cytosol)
   Genes: DESPR_RS16300 and DESPR_RS10035

27. myristoyl-1-acylglycerol-3-phosphate O-acyltransferase (rxn10212_c0), EC 2.3.1.51
   H+ + Myristoyl-CoA + 1-tetradecanoyl-sn-glycerol 3-phosphate => CoA + 1,2-ditetradecanoyl-sn-glycerol 3-phosphate  (cytosol)
   Genes: DESPR_RS02805

28. stearyl-ACP:[acyl-carrier-protein] transferase (rxn05459_c0), EC 2.3.1.3
   CoA + H+ + Octodecanoyl-ACP <=> strcoa + ACP  (cytosol)
   Genes: DESPR_RS11980

29. stearoyl-1-acylglycerol-3-phosphate O-acyltransferase (rxn10213_c0), EC 2.3.1.51
   H+ + strcoa + 1-octadecanoyl-sn-glycerol 3-phosphate => CoA + 1,2-dioctadecanoyl-sn-glycerol 3-phosphate  (cytosol)
   Genes: DESPR_RS02805

30. 13-methyl-tetra-decanoyl-ACP:[acyl-carrier-protein] transferase (rxn05453_c0), EC 2.3.1.0
   CoA + 2 H+ + 13-methyl-tetra-decanoyl-ACP <=> fa3coa + ACP  (cytosol)
   Genes: DESPR_RS11980

31. isopentadecanoyl-glycerol-3-phosphate O-acyltransferase (rxn10208_c0), EC 2.3.1.15
   Glycerol-3-phosphate + fa3coa => CoA + 1-isopentadecanoyl-sn-glycerol 3-phosphate  (cytosol)
   Genes: DESPR_RS16300 and DESPR_RS10035

32. isopentadecanoyl-1-acylglycerol-3-phosphate O-acyltransferase (rxn10217_c0), EC 2.3.1.51
   fa3coa + 1-isopentadecanoyl-sn-glycerol 3-phosphate => CoA + H+ + 1,2-diisopentadecanoyl-sn-glycerol 3-phosphate  (cytosol)
   Genes: DESPR_RS02805

33. isopentadecanoyl-Diacylglycerol kinase (rxn10256_c0), EC 2.7.1.107
   ATP + 1,2-Diisopentadecanoyl-sn-glycerol <=> ADP + 1,2-diisopentadecanoyl-sn-glycerol 3-phosphate  (cytosol)
   Genes: DESPR_RS16230 and DESPR_RS10740

34. isopentadecanoyl-phosphatidate cytidylyltransferase (rxn10223_c0), EC 2.7.7.41
   CTP + 1,2-diisopentadecanoyl-sn-glycerol 3-phosphate <=> PPi + H+ + CDP-1,2-diisopentadecanoylglycerol  (cytosol)
   Genes: DESPR_RS04060

35. isopentadecanoyl-CDPdiacylglycerol:sn-glycerol-3-phosphate 3-phosphatidyltransferase (rxn10262_c0), EC 2.7.8.5
   Glycerol-3-phosphate + CDP-1,2-diisopentadecanoylglycerol <=> CMP + Diisopentadecanoylphosphatidylglycerophosphate  (cytosol)
   Genes: DESPR_RS02585

36. isopentadecanoyl-Phosphatidylglycerophosphate phosphohydrolase (rxn10268_c0), EC 3.1.3.27
   H2O + Diisopentadecanoylphosphatidylglycerophosphate => Phosphate + H+ + Diisopentadecanoylphosphatidylglycerol  (cytosol)
   Genes: DESPR_RS16325

37. isopentadecanoyl-CDPdiacylglycerol-serine O-phosphatidyltransferase (rxn10229_c0), EC 2.7.8.8
   L-Serine + CDP-1,2-diisopentadecanoylglycerol => CMP + 2 H+ + Diisopentadecanoylphosphatidylserine  (cytosol)
   Genes: DESPR_RS12715

38. isopentadecanoyl-phosphatidylserine decarboxylase (rxn10235_c0), EC 4.1.1.65
   2 H+ + Diisopentadecanoylphosphatidylserine <=> CO2 + Diisopentadecanoylphosphatidylethanolamine  (cytosol)
   Genes: DESPR_RS12710

39. 2-methylbutanoyl-CoA:[acyl-carrier-protein] transferase (rxn05358_c0), EC 2.3.1.0
   2-Methylbutyryl-CoA + ACP <=> CoA + H+ + 2-methylbutyryl-ACP  (cytosol)
   Genes: DESPR_RS11980

40. 4-methyl-3-oxo-hexanoyl-ACP:malonyl-[acyl-carrier-protein] C-acyltransferase (decarboxylating) (rxn05359_c0), EC 2.3.1.0
   Malonyl-acyl-carrierprotein- + 2-methylbutyryl-ACP => CO2 + ACP + 4-methyl-3-oxo-hexanoyl-ACP  (cytosol)
   Genes: DESPR_RS10000 and DESPR_RS13395 and DESPR_RS10030

41. 2-methylpropionyl-CoA:[acyl-carrier-protein] transferase (rxn05408_c0), EC 2.3.1.0
   Isobutyryl-CoA + ACP <=> CoA + H+ + isobutyryl-ACP  (cytosol)
   Genes: DESPR_RS11980

42. 2-methylpropionyl-ACP:malonyl-[acyl-carrier-protein] C-acyltransferase (decarboxylating) (rxn05409_c0), EC 2.3.1.0
   Malonyl-acyl-carrierprotein- + isobutyryl-ACP => CO2 + ACP + 4-methyl-3-oxo-pentanoyl-ACP  (cytosol)
   Genes: DESPR_RS10000 and DESPR_RS13395 and DESPR_RS10030

43. 14-methyl-hexa-decanoyl-ACP:[acyl-carrier-protein] transferase (rxn05452_c0), EC 2.3.1.0
   CoA + 2 H+ + 14-methyl-hexa-decanoyl-ACP <=> fa12coa + ACP  (cytosol)
   Genes: DESPR_RS11980

44. anteisoheptadecanoyl-1-acylglycerol-3-phosphate O-acyltransferase (rxn10215_c0), EC 2.3.1.51
   fa12coa + 1-anteisoheptadecanoyl-sn-glycerol 3-phosphate => CoA + H+ + 1,2-dianteisoheptadecanoyl-sn-glycerol 3-phosphate  (cytosol)
   Genes: DESPR_RS02805

45. anteisoheptadecanoyl-Diacylglycerol kinase (rxn10254_c0), EC 2.7.1.107
   ATP + 1,2-Dianteisoheptadecanoyl-sn-glycerol <=> ADP + 1,2-dianteisoheptadecanoyl-sn-glycerol 3-phosphate  (cytosol)
   Genes: DESPR_RS16230 and DESPR_RS10740

46. anteisoheptadecanoyl-phosphatidate cytidylyltransferase (rxn10221_c0), EC 2.7.7.41
   CTP + 1,2-dianteisoheptadecanoyl-sn-glycerol 3-phosphate <=> PPi + H+ + CDP-1,2-dianteisoheptadecanoylglycerol  (cytosol)
   Genes: DESPR_RS04060

47. anteisoheptadecanoyl-CDPdiacylglycerol-serine O-phosphatidyltransferase (rxn10227_c0), EC 2.7.8.8
   L-Serine + CDP-1,2-dianteisoheptadecanoylglycerol => CMP + 2 H+ + Dianteisoheptadecanoylphosphatidylserine  (cytosol)
   Genes: DESPR_RS12715

48. anteisoheptadecanoyl-phosphatidylserine decarboxylase (rxn10233_c0), EC 4.1.1.65
   2 H+ + Dianteisoheptadecanoylphosphatidylserine <=> CO2 + Dianteisoheptadecanoylphosphatidylethanolamine  (cytosol)
   Genes: DESPR_RS12710

49. anteisoheptadecanoyl-CDPdiacylglycerol:sn-glycerol-3-phosphate 3-phosphatidyltransferase (rxn10260_c0), EC 2.7.8.5
   Glycerol-3-phosphate + CDP-1,2-dianteisoheptadecanoylglycerol <=> CMP + Dianteisoheptadecanoylphosphatidylglycerophosphate  (cytosol)
   Genes: DESPR_RS02585

50. anteisoheptadecanoyl-Phosphatidylglycerophosphate phosphohydrolase (rxn10266_c0), EC 3.1.3.27
   H2O + Dianteisoheptadecanoylphosphatidylglycerophosphate => Phosphate + H+ + Dianteisoheptadecanoylphosphatidylglycerol  (cytosol)
   Genes: DESPR_RS16325

51. anteisoheptadecanoyl-glycerol-3-phosphate O-acyltransferase (rxn10206_c0), EC 2.3.1.15
   Glycerol-3-phosphate + fa12coa => CoA + 1-anteisoheptadecanoyl-sn-glycerol 3-phosphate  (cytosol)
   Genes: DESPR_RS16300 and DESPR_RS10035

52. 12-methyl-tetra-decanoyl-ACP:[acyl-carrier-protein] transferase (rxn05451_c0), EC 2.3.1.0
   CoA + 2 H+ + 12-methyl-tetra-decanoyl-ACP <=> fa4coa + ACP  (cytosol)
   Genes: DESPR_RS11980

53. anteisopentadecanoyl-glycerol-3-phosphate O-acyltransferase (rxn10209_c0), EC 2.3.1.15
   Glycerol-3-phosphate + fa4coa => CoA + 1-anteisopentadecanoyl-sn-glycerol 3-phosphate  (cytosol)
   Genes: DESPR_RS16300 and DESPR_RS10035

54. anteisopentadecanoyl-1-acylglycerol-3-phosphate O-acyltransferase (rxn10218_c0), EC 2.3.1.51
   fa4coa + 1-anteisopentadecanoyl-sn-glycerol 3-phosphate => CoA + H+ + 1,2-dianteisopentadecanoyl-sn-glycerol 3-phosphate  (cytosol)
   Genes: DESPR_RS02805

55. anteisopentadecanoyl-phosphatidate cytidylyltransferase (rxn10224_c0), EC 2.7.7.41
   CTP + 1,2-dianteisopentadecanoyl-sn-glycerol 3-phosphate <=> PPi + H+ + CDP-1,2-dianteisopentadecanoylglycerol  (cytosol)
   Genes: DESPR_RS04060

56. anteisopentadecanoyl-CDPdiacylglycerol-serine O-phosphatidyltransferase (rxn10230_c0), EC 2.7.8.8
   L-Serine + CDP-1,2-dianteisopentadecanoylglycerol => CMP + 2 H+ + Dianteisopentadecanoylphosphatidylserine  (cytosol)
   Genes: DESPR_RS12715

57. anteisopentadecanoyl-phosphatidylserine decarboxylase (rxn10236_c0), EC 4.1.1.65
   2 H+ + Dianteisopentadecanoylphosphatidylserine <=> CO2 + Dianteisopentadecanoylphosphatidylethanolamine  (cytosol)
   Genes: DESPR_RS12710

58. anteisopentadecanoyl-CDPdiacylglycerol:sn-glycerol-3-phosphate 3-phosphatidyltransferase (rxn10263_c0), EC 2.7.8.5
   Glycerol-3-phosphate + CDP-1,2-dianteisopentadecanoylglycerol <=> CMP + Dianteisopentadecanoylphosphatidylglycerophosphate  (cytosol)
   Genes: DESPR_RS02585

59. anteisopentadecanoyl-Phosphatidylglycerophosphate phosphohydrolase (rxn10269_c0), EC 3.1.3.27
   H2O + Dianteisopentadecanoylphosphatidylglycerophosphate => Phosphate + H+ + Dianteisopentadecanoylphosphatidylglycerol  (cytosol)
   Genes: DESPR_RS16325

60. anteisopentadecanoyl-Diacylglycerol kinase (rxn10257_c0), EC 2.7.1.107
   ATP + 1,2-Dianteisopentadecanoyl-sn-glycerol <=> ADP + 1,2-dianteisopentadecanoyl-sn-glycerol 3-phosphate  (cytosol)
   Genes: DESPR_RS16230 and DESPR_RS10740

61. 12-methyl-tridecanoyl-ACP:[acyl-carrier-protein] transferase (rxn05455_c0), EC 2.3.1.0
   CoA + 2 H+ + 12-methyl-tridecanoyl-ACP <=> fa1coa + ACP  (cytosol)
   Genes: DESPR_RS11980

62. isotetradecanoyl-1-acylglycerol-3-phosphate O-acyltransferase (rxn10216_c0), EC 2.3.1.51
   fa1coa + 1-isotetradecanoyl-sn-glycerol 3-phosphate => CoA + H+ + 1,2-diisotetradecanoyl-sn-glycerol 3-phosphate  (cytosol)
   Genes: DESPR_RS02805

63. isotetradecanoyl-phosphatidate cytidylyltransferase (rxn10222_c0), EC 2.7.7.41
   CTP + 1,2-diisotetradecanoyl-sn-glycerol 3-phosphate <=> PPi + H+ + CDP-1,2-diisotetradecanoylglycerol  (cytosol)
   Genes: DESPR_RS04060

64. isotetradecanoyl-CDPdiacylglycerol-serine O-phosphatidyltransferase (rxn10228_c0), EC 2.7.8.8
   L-Serine + CDP-1,2-diisotetradecanoylglycerol => CMP + 2 H+ + Diisotetradecanoylphosphatidylserine  (cytosol)
   Genes: DESPR_RS12715

65. isotetradecanoyl-phosphatidylserine decarboxylase (rxn10234_c0), EC 4.1.1.65
   2 H+ + Diisotetradecanoylphosphatidylserine <=> CO2 + Diisotetradecanoylphosphatidylethanolamine  (cytosol)
   Genes: DESPR_RS12710

66. isotetradecanoyl-CDPdiacylglycerol:sn-glycerol-3-phosphate 3-phosphatidyltransferase (rxn10261_c0), EC 2.7.8.5
   Glycerol-3-phosphate + CDP-1,2-diisotetradecanoylglycerol <=> CMP + Diisotetradecanoylphosphatidylglycerophosphate  (cytosol)
   Genes: DESPR_RS02585

67. isotetradecanoyl-Phosphatidylglycerophosphate phosphohydrolase (rxn10267_c0), EC 3.1.3.27
   H2O + Diisotetradecanoylphosphatidylglycerophosphate => Phosphate + H+ + Diisotetradecanoylphosphatidylglycerol  (cytosol)
   Genes: DESPR_RS16325

68. isotetradecanoyl-Diacylglycerol kinase (rxn10255_c0), EC 2.7.1.107
   ATP + 1,2-Diisotetradecanoyl-sn-glycerol <=> ADP + 1,2-diisotetradecanoyl-sn-glycerol 3-phosphate  (cytosol)
   Genes: DESPR_RS16230 and DESPR_RS10740

69. isotetradecanoyl-glycerol-3-phosphate O-acyltransferase (rxn10207_c0), EC 2.3.1.15
   Glycerol-3-phosphate + fa1coa => CoA + 1-isotetradecanoyl-sn-glycerol 3-phosphate  (cytosol)
   Genes: DESPR_RS16300 and DESPR_RS10035

70. 15-methyl-hexa-decanoyl-ACP:[acyl-carrier-protein] transferase (rxn05454_c0), EC 2.3.1.0
   CoA + 2 H+ + 15-methyl-hexa-decanoyl-ACP <=> fa11coa + ACP  (cytosol)
   Genes: DESPR_RS11980

71. isoheptadecanoyl-glycerol-3-phosphate O-acyltransferase (rxn10205_c0), EC 2.3.1.15
   Glycerol-3-phosphate + fa11coa => CoA + 1-isoheptadecanoyl-sn-glycerol 3-phosphate  (cytosol)
   Genes: DESPR_RS16300 and DESPR_RS10035

72. isoheptadecanoyl-1-acylglycerol-3-phosphate O-acyltransferase (rxn10214_c0), EC 2.3.1.51
   fa11coa + 1-isoheptadecanoyl-sn-glycerol 3-phosphate => CoA + H+ + 1,2-diisoheptadecanoyl-sn-glycerol 3-phosphate  (cytosol)
   Genes: DESPR_RS02805

73. isoheptadecanoyl-Diacylglycerol kinase (rxn10253_c0), EC 2.7.1.107
   ATP + 1,2-Diisoheptadecanoyl-sn-glycerol <=> ADP + 1,2-diisoheptadecanoyl-sn-glycerol 3-phosphate  (cytosol)
   Genes: DESPR_RS16230 and DESPR_RS10740

74. isoheptadecanoyl-phosphatidate cytidylyltransferase (rxn10220_c0), EC 2.7.7.41
   CTP + 1,2-diisoheptadecanoyl-sn-glycerol 3-phosphate <=> PPi + H+ + CDP-1,2-diisoheptadecanoylglycerol  (cytosol)
   Genes: DESPR_RS04060

75. isoheptadecanoyl-CDPdiacylglycerol-serine O-phosphatidyltransferase (rxn10226_c0), EC 2.7.8.8
   L-Serine + CDP-1,2-diisoheptadecanoylglycerol => CMP + 2 H+ + Diisoheptadecanoylphosphatidylserine  (cytosol)
   Genes: DESPR_RS12715

76. isoheptadecanoyl-phosphatidylserine decarboxylase (rxn10232_c0), EC 4.1.1.65
   2 H+ + Diisoheptadecanoylphosphatidylserine <=> CO2 + Diisoheptadecanoylphosphatidylethanolamine  (cytosol)
   Genes: DESPR_RS12710

77. isoheptadecanoyl-CDPdiacylglycerol:sn-glycerol-3-phosphate 3-phosphatidyltransferase (rxn10259_c0), EC 2.7.8.5
   Glycerol-3-phosphate + CDP-1,2-diisoheptadecanoylglycerol <=> CMP + Diisoheptadecanoylphosphatidylglycerophosphate  (cytosol)
   Genes: DESPR_RS02585

78. isoheptadecanoyl-Phosphatidylglycerophosphate phosphohydrolase (rxn10265_c0), EC 3.1.3.27
   H2O + Diisoheptadecanoylphosphatidylglycerophosphate => Phosphate + H+ + Diisoheptadecanoylphosphatidylglycerol  (cytosol)
   Genes: DESPR_RS16325

79. 3-methylbutanoyl-CoA:[acyl-carrier-protein] transferase (rxn05383_c0), EC 2.3.1.0
   Isovaleryl-CoA + ACP <=> CoA + H+ + isovaleryl-ACP  (cytosol)
   Genes: DESPR_RS11980

80. 3-methylbutanoyl-ACP:malonyl-[acyl-carrier-protein] C-acyltransferase (decarboxylating) (rxn05384_c0), EC 2.3.1.0
   Malonyl-acyl-carrierprotein- + isovaleryl-ACP => CO2 + ACP + 5-methyl-3-oxo-hexanoyl-ACP  (cytosol)
   Genes: DESPR_RS10000 and DESPR_RS13395 and DESPR_RS10030

81. 5-methyl-3-oxo-hexanoyl-ACP:NADP+ oxidoreductase (rxn05385_c0), EC 1.1.1.0
   NADPH + H+ + 5-methyl-3-oxo-hexanoyl-ACP <=> NADP + 5-methyl-3-hydroxy-hexanoyl-ACP  (cytosol)
   Genes: DESPR_RS05940 and DESPR_RS12525 and DESPR_RS13370 and DESPR_RS10010

82. 5-methyl-3-hydroxy-hexanoyl-ACP hydro-lyase (rxn05386_c0), EC 4.2.1.0
   5-methyl-3-hydroxy-hexanoyl-ACP => H2O + 5-methyl-trans-hex-2-enoyl-ACP  (cytosol)

83. 5-methyl-trans-hex-2-enoyl-ACP:NADP+ oxidoreductase (A-specific) (rxn05387_c0), EC 1.3.1.0
   NADPH + H+ + 5-methyl-trans-hex-2-enoyl-ACP => NADP + 5-methyl-hexanoyl-ACP  (cytosol)
   Genes: DESPR_RS04640

84. 5-methyl-hexanoyl-ACP:malonyl-[acyl-carrier-protein] C-acyltransferase (decarboxylating) (rxn05388_c0), EC 2.3.1.0
   Malonyl-acyl-carrierprotein- + 5-methyl-hexanoyl-ACP => CO2 + ACP + 7-methyl-3-oxo-octanoyl-ACP  (cytosol)
   Genes: DESPR_RS10000 and DESPR_RS13395 and DESPR_RS10030

85. 7-methyl-3-oxo-octanoyl-ACP:NADP+ oxidoreductase (rxn05389_c0), EC 1.1.1.0
   NADPH + H+ + 7-methyl-3-oxo-octanoyl-ACP <=> NADP + 7-methyl-3-hydroxy-octanoyl-ACP  (cytosol)
   Genes: DESPR_RS05940 and DESPR_RS12525 and DESPR_RS13370 and DESPR_RS10010

86. 7-methyl-3-hydroxy-octanoyl-ACP hydro-lyase (rxn05390_c0), EC 4.2.1.0
   7-methyl-3-hydroxy-octanoyl-ACP => H2O + 7-methyl-trans-oct-2-enoyl-ACP  (cytosol)

87. 7-methyl-trans-oct-2-enoyl-ACP:NAD+ oxidoreductase (A-specific) (rxn05440_c0), EC 1.3.1.0
   NADH + H+ + 7-methyl-trans-oct-2-enoyl-ACP => NAD + 7-methyl-octanoyl-ACP  (cytosol)
   Genes: DESPR_RS13360

88. 7-methyl-octanoyl-ACP:malonyl-[acyl-carrier-protein] C-acyltransferase (decarboxylating) (rxn05392_c0), EC 2.3.1.0
   Malonyl-acyl-carrierprotein- + 7-methyl-octanoyl-ACP => CO2 + ACP + 9-methyl-3-oxo-decanoyl-ACP  (cytosol)
   Genes: DESPR_RS10000 and DESPR_RS13395 and DESPR_RS10030

89. 9-methyl-3-oxo-decanoyl-ACP:NADP+ oxidoreductase (rxn05393_c0), EC 1.1.1.0
   NADPH + H+ + 9-methyl-3-oxo-decanoyl-ACP <=> NADP + 9-methyl-3-hydroxy-decanoyl-ACP  (cytosol)
   Genes: DESPR_RS12525 and DESPR_RS10010 and DESPR_RS13370 and DESPR_RS05940

90. 9-methyl-3-hydroxy-decanoyl-ACP hydro-lyase (rxn05394_c0), EC 4.2.1.0
   9-methyl-3-hydroxy-decanoyl-ACP => H2O + 9-methyl-trans-dec-2-enoyl-ACP  (cytosol)

91. 9-methyl-trans-dec-2-enoyl-ACP:NAD+ oxidoreductase (A-specific) (rxn05441_c0), EC 1.3.1.0
   NADH + H+ + 9-methyl-trans-dec-2-enoyl-ACP => NAD + 9-methyl-decanoyl-ACP  (cytosol)
   Genes: DESPR_RS13360

92. 9-methyl-decanoyl-ACP:malonyl-[acyl-carrier-protein] C-acyltransferase (decarboxylating) (rxn05396_c0), EC 2.3.1.0
   Malonyl-acyl-carrierprotein- + 9-methyl-decanoyl-ACP => CO2 + ACP + 11-methyl-3-oxo-dodecanoyl-ACP  (cytosol)
   Genes: DESPR_RS10000 and DESPR_RS13395 and DESPR_RS10030

93. 11-methyl-3-oxo-dodecanoyl-ACP:NADP+ oxidoreductase (rxn05397_c0), EC 1.1.1.0
   NADPH + H+ + 11-methyl-3-oxo-dodecanoyl-ACP <=> NADP + 11-methyl-3-hydroxy-dodecanoyl-ACP  (cytosol)
   Genes: DESPR_RS12525 and DESPR_RS10010 and DESPR_RS13370 and DESPR_RS05940

94. 11-methyl-3-hydroxy-dodecanoyl-ACP hydro-lyase (rxn05398_c0), EC 4.2.1.0
   11-methyl-3-hydroxy-dodecanoyl-ACP => H2O + 11-methyl-trans-dodec-2-enoyl-ACP  (cytosol)

95. 11-methyl-trans-dodec-2-enoyl-ACP:NAD+ oxidoreductase (A-specific) (rxn05442_c0), EC 1.3.1.0
   NADH + H+ + 11-methyl-trans-dodec-2-enoyl-ACP => NAD + 11-methyl-dodecanoyl-ACP  (cytosol)
   Genes: DESPR_RS13360

96. 11-methyl-dodecanoyl-ACP:malonyl-[acyl-carrier-protein] C-acyltransferase (decarboxylating) (rxn05400_c0), EC 2.3.1.0
   Malonyl-acyl-carrierprotein- + 11-methyl-dodecanoyl-ACP => CO2 + ACP + 13-methyl-3-oxo-tetra-decanoyl-ACP  (cytosol)
   Genes: DESPR_RS10000 and DESPR_RS13395 and DESPR_RS10030

97. 13-methyl-3-oxo-tetra-decanoyl-ACP:NADP+ oxidoreductase (rxn05401_c0), EC 1.1.1.0
   NADPH + H+ + 13-methyl-3-oxo-tetra-decanoyl-ACP <=> NADP + 13-methyl-3-hydroxy-tetra-decanoyl-ACP  (cytosol)
   Genes: DESPR_RS12525 and DESPR_RS10010 and DESPR_RS13370 and DESPR_RS05940

98. 13-methyl-3-hydroxy-tetra-decanoyl-ACP hydro-lyase (rxn05402_c0), EC 4.2.1.0
   13-methyl-3-hydroxy-tetra-decanoyl-ACP => H2O + 13-methyl-trans-tetra-dec-2-enoyl-ACP  (cytosol)

99. 13-methyl-trans-tetra-dec-2-enoyl-ACP:NAD+ oxidoreductase (A-specific) (rxn05443_c0), EC 1.3.1.0
   NADH + H+ + 13-methyl-trans-tetra-dec-2-enoyl-ACP => NAD + 13-methyl-tetra-decanoyl-ACP  (cytosol)
   Genes: DESPR_RS13360

100. 13-methyl-tetra-decanoyl-ACP:malonyl-[acyl-carrier-protein] C-acyltransferase (decarboxylating) (rxn05404_c0), EC 2.3.1.0
   Malonyl-acyl-carrierprotein- + 13-methyl-tetra-decanoyl-ACP => CO2 + ACP + 15-methyl-3-oxo-hexa-decanoyl-ACP  (cytosol)
   Genes: DESPR_RS10000 and DESPR_RS13395 and DESPR_RS10030

101. 15-methyl-3-oxo-hexa-decanoyl-ACP:NADP+ oxidoreductase (rxn05405_c0), EC 1.1.1.0
   NADPH + H+ + 15-methyl-3-oxo-hexa-decanoyl-ACP <=> NADP + 15-methyl-3-hydroxy-hexa-decanoyl-ACP  (cytosol)
   Genes: DESPR_RS05940 and DESPR_RS12525 and DESPR_RS13370 and DESPR_RS10010

102. 15-methyl-3-hydroxy-hexa-decanoyl-ACP hydro-lyase (rxn05406_c0), EC 4.2.1.0
   15-methyl-3-hydroxy-hexa-decanoyl-ACP => H2O + 15-methyl-trans-hexa-dec-2-enoyl-ACP  (cytosol)

103. 15-methyl-trans-hexa-dec-2-enoyl-ACP:NADP+ oxidoreductase (A-specific) (rxn05407_c0), EC 1.3.1.0
   NADPH + H+ + 15-methyl-trans-hexa-dec-2-enoyl-ACP => NADP + 15-methyl-hexa-decanoyl-ACP  (cytosol)
   Genes: DESPR_RS04640

104. 15-methyl-trans-hexa-dec-2-enoyl-ACP:NAD+ oxidoreductase (A-specific) (rxn05444_c0), EC 1.3.1.0
   NADH + H+ + 15-methyl-trans-hexa-dec-2-enoyl-ACP => NAD + 15-methyl-hexa-decanoyl-ACP  (cytosol)
   Genes: DESPR_RS13360

105. 13-methyl-trans-tetra-dec-2-enoyl-ACP:NADP+ oxidoreductase (A-specific) (rxn05403_c0), EC 1.3.1.0
   NADPH + H+ + 13-methyl-trans-tetra-dec-2-enoyl-ACP => NADP + 13-methyl-tetra-decanoyl-ACP  (cytosol)
   Genes: DESPR_RS04640

106. 11-methyl-trans-dodec-2-enoyl-ACP:NADP+ oxidoreductase (A-specific) (rxn05399_c0), EC 1.3.1.0
   NADPH + H+ + 11-methyl-trans-dodec-2-enoyl-ACP => NADP + 11-methyl-dodecanoyl-ACP  (cytosol)
   Genes: DESPR_RS04640

107. 9-methyl-trans-dec-2-enoyl-ACP:NADP+ oxidoreductase (A-specific) (rxn05395_c0), EC 1.3.1.0
   NADPH + H+ + 9-methyl-trans-dec-2-enoyl-ACP => NADP + 9-methyl-decanoyl-ACP  (cytosol)
   Genes: DESPR_RS04640

108. 7-methyl-trans-oct-2-enoyl-ACP:NADP+ oxidoreductase (A-specific) (rxn05391_c0), EC 1.3.1.0
   NADPH + H+ + 7-methyl-trans-oct-2-enoyl-ACP => NADP + 7-methyl-octanoyl-ACP  (cytosol)
   Genes: DESPR_RS04640

109. 5-methyl-trans-hex-2-enoyl-ACP:NAD+ oxidoreductase (A-specific) (rxn05439_c0), EC 1.3.1.0
   NADH + H+ + 5-methyl-trans-hex-2-enoyl-ACP => NAD + 5-methyl-hexanoyl-ACP  (cytosol)
   Genes: DESPR_RS13360

110. 4-methyl-3-oxo-pentanoyl-ACP:NADP+ oxidoreductase (rxn05410_c0), EC 1.1.1.0
   NADPH + H+ + 4-methyl-3-oxo-pentanoyl-ACP <=> NADP + 4-methyl-3-hydroxy-pentanoyl-ACP  (cytosol)
   Genes: DESPR_RS12525 and DESPR_RS10010 and DESPR_RS13370 and DESPR_RS05940

111. 4-methyl-3-oxo-hexanoyl-ACP:NADP+ oxidoreductase (rxn05360_c0), EC 1.1.1.0
   NADPH + H+ + 4-methyl-3-oxo-hexanoyl-ACP <=> NADP + 4-methyl-3-hydroxy-hexanoyl-ACP  (cytosol)
   Genes: DESPR_RS12525 and DESPR_RS10010 and DESPR_RS13370 and DESPR_RS05940